Sucrose metabolism in Streptococcus halitosis

Class: Glycan biosynthesis. Proteins placed by automatic annotation (unreviewed entries).

Other members. Genes: DB729_001415 (A0A426FW47)
